Malonyl-CoA biosynthesis in Phormidium tenue NIES-30

Class: Lipid metabolism. Proteins placed by automatic annotation (unreviewed entries).

Sub-pathway: malonyl-CoA from acetyl-CoA
Step 1 of 1: biotin carboxylase (EC 6.3.4.14). Genes: NIES30_04845 (A0A1U7J9E8)
  N(6)-biotinyl-L-lysyl-[protein] + hydrogencarbonate + ATP = N(6)-carboxybiotinyl-L-lysyl-[protein] + ADP + phosphate + H(+) [RHEA:13501]
Step 1 of 1: acetyl-CoA carboxytransferase (EC 2.1.3.15). Genes: accD (NIES30_01060, A0A1U7JAE8), accA (NIES30_01825, A0A1U7JAU3)
  N(6)-carboxybiotinyl-L-lysyl-[protein] + acetyl-CoA = N(6)-biotinyl-L-lysyl-[protein] + malonyl-CoA [RHEA:54728]
